Cell wall polysaccharide biosynthesis in Dietzia natronolimnaea

Class: Cell wall biogenesis. Proteins placed by automatic annotation (unreviewed entries).

Other members. Genes: CEY15_07795 (A0A2A2WQL1), CEY15_02135 (A0A2A2WTR0)
